EMBL GEMs Actinotignum schaalii CCUG 27420, a genome-scale metabolic model of Actinotignum schaalii CCUG 27420: subsystems with one or two reactions
The model file names no subsystems; reactions are grouped by the subsystem or pathway that their identifiers have in BiGG, VMH, KEGG or MetaCyc, so a group may be only a fragment of its pathway.

PHAs Metabolism
1. 3 Hydroxyacyl ACPCoA Transacylase
   (R)-3-Hydroxydodecanoyl-[acyl-carrier protein] + CoA <-> Acyl carrier protein + (R)-3-Hydroxydodecanoyl-CoA  (cytosol)
2. R  Hydroxyacyl CoANADP oxidoreductase
   3-Oxododecanoyl-CoA + H+ + NADPH <-> NADP+ + (R)-3-Hydroxydodecanoyl-CoA  (cytosol)

Benzoate degradation
1. 3-oxoadipyl-CoA thiolase, EC 2.3.1.174
   CoA + 3-Oxoadipyl-CoA -> Acetyl-CoA + Succinyl-CoA  (cytosol)
   Genes: FB03_RS08835

Aminosugars metabolism
1. Phosphoacetylglucosamine mutase, EC 5.4.2.3
   N-Acetyl-D-glucosamine 6-phosphate <-> N-Acetyl-D-glucosamine 1-phosphate  (cytosol)
   Genes: glmM

Fatty Acid Degradation
1. Acyl-CoA dehydrogenase (butanoyl-CoA), EC 1.3.99.2
   Crotonoyl-CoA + H+ + NADH -> Butanoyl-CoA + NAD+  (cytosol)
   Genes: FB03_RS04935
2. Fatty acid  CoA ligase  tetradecanoate
   ATP + CoA + Tetradecanoate (n-C14:0) -> AMP + Diphosphate + Tetradecanoyl-CoA (n-C14:0CoA)  (cytosol)
   Genes: FB03_RS04315 or FB03_RS00370

Nucleotide Metabolism
1. Adenylate kinase (Inorganic triphosphate), EC 2.7.4.3
   AMP + Inorganic triphosphate <-> ADP + Diphosphate  (cytosol)
   Genes: FB03_RS03755

Nucleotides
1. Adenylate kinase (d form)
   DAMP + DATP <-> 2 DADP  (cytosol)
   Genes: FB03_RS03755
2. Adenylate kinase
   CMP + CTP <-> 2 CDP  (cytosol)

IMP Biosynthesis
1. Phosphoribosylaminoimidazole carboxylase, EC 4.1.1.21
   5-amino-1-(5-phospho-D-ribosyl)imidazole + CO2 <-> 5-amino-1-(5-phospho-D-ribosyl)imidazole-4-carboxylate + H+  (cytosol)

TCA cycle
1. Pyruvate dehydrogenase (dihydrolipoamide dehydrogenase) reversible, EC 1.8.1.4
   NAD+ + Dihydrolipoamide -> H+ + NADH + Lipoamide  (cytosol)
2. Oxoglutarate dehydrogenase (lipoamide), EC 1.2.4.2
   2-Oxoglutarate + H+ + Lipoamide <-> CO2 + S Succinyldihydrolipoamide  (cytosol)

Redox Metabolism
1. Aldehyde dehydrogenase  formaldehyde  NAD, EC 1.2.1.46
   Formaldehyde + H2O + NAD+ -> Formate + 2 H+ + NADH  (cytosol)
   Genes: FB03_RS03875 or FB03_RS00305

Ubiquinone Biosynthesis
1. S-adenosylmethione:2-demthylmenaquinone methyltransferase (menaquinone 8)
   2-Demethylmenaquinone 8 + S-Adenosyl-L-methionine + H+ -> S-Adenosyl-L-homocysteine + Menaquinol 8  (cytosol)
   Genes: ubiE

Phenylalanine, tyrosine and tryptophan biosynthesis
1. Anthranilate synthase 2, EC 4.1.3.27
   Chorismate + Ammonium -> Anthranilate + H+ + H2O + Pyruvate  (cytosol)
   Genes: FB03_RS07415 and FB03_RS07410

Butanoate metabolism
1. R R  butanediol dehydrogenase, EC 1.1.1.4
   NAD+ + R R 2 3 Butanediol <-> H+ + NADH + R Acetoin  (cytosol)
   Genes: FB03_RS05305
2. HCO3 equilibration reaction, EC 4.2.1.1
   CO2 + H2O <-> H+ + Bicarbonate  (cytosol)
   Genes: none (spontaneous)

Nitrogen metabolism
1. Carbamate kinase, EC 2.7.2.2
   ATP + CO2 + Ammonium <-> ADP + Carbamoyl phosphate + 2 H+  (cytosol)
   Genes: arcC

Pyrimidine metabolism
1. DCMP deaminase, EC 3.5.4.12
   DCMP + H+ + H2O <-> DUMP + Ammonium  (cytosol)
2. DCTP deaminase, EC 3.5.4.13
   CTP + H+ + H2O -> Ammonium + UTP  (cytosol)
   Genes: dcd

Glycerolipid metabolism
1. Dihydroxyacetone kinase, EC 2.7.1.29
   ATP + Dihydroxyacetone -> ADP + Dihydroxyacetone phosphate + H+  (cytosol)
   Genes: FB03_RS07040

Folate biosynthesis
1. Dihydroneopterin aldolase
   Dihydroneopterin -> Glycolaldehyde + 2 Amino 4 hydroxy 6 hydroxymethyl 7 8 dihydropteridine  (cytosol)
   Genes: folK

Phenylacetyl-CoA pathway
1. 1,2-Dihydroxy-1,2-dihydrophenylacetyl-CoA Hydratase/Isomerase/Ketothiolase complex
   CoA + 2 H2O + 1,2-Dihydroxy-1,2-dihydrophenylacetyl-CoA -> (3S)-3-Hydroxyadipyl-CoA + Acetyl-CoA + H+ + H2  (cytosol)

Fatty Acid Metabolism
1. Fatty acid oxidation (tetradecanoate)
   ATP + 7 CoA + 6 FAD + 6 H2O + 6 NAD+ + Tetradecanoate (n-C14:0) -> 7 Acetyl-CoA + AMP + 6 FADH2 + 6 H+ + 6 NADH + Diphosphate  (cytosol)

Methane metabolism
1. Formate dehydrogenase, EC 1.2.1.2
   Formate + NAD+ -> CO2 + NADH  (cytosol)
   Genes: FB03_RS05685

Phosphate and sulfur
1. FmnRD dependent monooxygenase  methanesulfonate
   Methanesulfonate + O2 + Flavin mononucleotide reduced -> Formaldehyde + FMN + H+ + H2O + Sulfite  (cytosol)

Putative Transporters
1. D-glucarate transport via proton symport, reversible
   D-Glucarate [extracellular space] + H+ [extracellular space] <-> D-Glucarate [cytosol] + H+ [cytosol]

Glyoxylate Metabolism
1. Glycerate kinase, EC 2.7.1.31
   ATP + (R)-Glycerate -> 3-Phospho-D-glycerate + ADP + H+  (cytosol)
   Genes: WP_026429167.1

Glutathione metabolism
1. Glutathione hydralase (periplasmic), EC 3.4.19, 3.4.19.13
   Reduced glutathione + H2O -> Cys-Gly + L-Glutamate  (cytosol)

Tyrosine metabolism
1. 2-hydroxyhepta-2,4-diene-1,7-dioate isomerase
   2-Hydroxyhepta-2-4-dienedioate <-> 2-Oxohept-3-ene-1,7-dioate  (cytosol)
   Genes: FB03_RS02940

Glycine, serine, alanine, and threonine metabolism
1. HSDx, EC 1.1.1.3
   L-Homoserine + NAD+ <-> L-Aspartate 4-semialdehyde + H+ + NADH  (cytosol)
   Genes: FB03_RS08210

Energy Metabolism
1. Ferredoxin NADPH linked hydrogenase
   2 H2 + NADP+ + Ferredoxin (oxidized form 4:2) <-> 3 H+ + NADPH + Ferredoxin (reduced form 4:2)  (cytosol)

Central Metabolism
1. Inositol 2-dehydrogenase, EC 1.1.1.18
   Myo-Inositol + NAD+ -> H+ + NADH + 2-Inosose  (cytosol)
   Genes: FB03_RS03520
2. Pyruvate,phosphate dikinase., EC 2.7.9.1
   ATP + Phosphate + Pyruvate -> AMP + H+ + Phosphoenolpyruvate + Diphosphate  (cytosol)
   Genes: ppdK

Channel-type facilitator
1. Potassium transport out via proton antiport
   Potassium [cytosol] + H+ [extracellular space] -> H+ [cytosol] + Potassium [extracellular space]
   Genes: WP_026428606.1 or mnhG or FB03_RS07490

Starch and sucrose metabolism
1. Alpha glucosidase, EC 3.2.1.20
   H2O + Maltose -> 2 D-Glucose  (cytosol)
   Genes: FB03_RS05770

Inositol phosphate metabolism
1. Myo Inositol 1 phosphate synthase, EC 5.5.1.4
   D-Glucose 6-phosphate -> 1D-myo-Inositol 1-phosphate  (cytosol)
   Genes: FB03_RS03060

1 2 Propanediol Catabolism
1. Methylmalonate-semialdehyde dehydrogenase (propanol), EC 1.2.1.87
   CoA + NAD+ + Propanal <-> H+ + NADH + Propanoyl-CoA  (cytosol)
   Genes: FB03_RS01105

Inositol Metabolism
1. Methylmalonate-semialdehyde dehydrogenase (malonic semialdehyde), EC 1.2.1.27
   CoA + Malonate semialdehyde + NAD+ -> Acetyl-CoA + CO2 + NADH  (cytosol)
   Genes: FB03_RS01105

Sugar Metabolism
1. MOTS
   Maltoheptaose -> Maltooligosyltrehalose  (cytosol)
   Genes: WP_026428841.1
2. MOTH
   H2O + Maltooligosyltrehalose -> Maltopentaose + Trehalose  (cytosol)
   Genes: treZ

Vitamins and Cofactor Biosynthesis
1. 5,10-methylenetetrahydrofolate reductase (FADH2), EC 1.7.99.5
   FADH2 + H+ + 5,10-Methylenetetrahydrofolate -> 5-Methyltetrahydrofolate + FAD  (cytosol)
2. Phosphopantothenate-cysteine ligase, EC 6.3.2.5
   D-4'-Phosphopantothenate + CTP + L-Cysteine -> N-((R)-4-Phosphopantothenoyl)-L-cysteine + CDP + H+ + Phosphate  (cytosol)
   Genes: coaBC

NAD Metabolism
1. Nicotinate-mononucleotide adenylyltransferase, EC 6.3.5.1
   ATP + Deamino-NAD+ + L-Glutamine + H2O -> AMP + L-Glutamate + H+ + NAD+ + Diphosphate  (cytosol)
   Genes: FB03_RS03545

Nicotinate and nicotinamide metabolism
1. NAPRTase, EC 2.4.2.11
   H+ + Nicotinate + 5-Phospho-alpha-D-ribose 1-diphosphate -> Nicotinate D-ribonucleotide + Diphosphate  (cytosol)
   Genes: FB03_RS03005

Biomass and maintenance functions
1. Nucleoside-triphosphatase (ATP), EC 3.6.4.9
   ATP + H2O -> ADP + H+ + Phosphate  (cytosol)
   Genes: dnaK or rsgA or arc
2. ATP maintenance requirement, EC 3.6.1.15, 3.6.1.3, 3.6.1.5
   ATP + H2O -> ADP + H+ + Phosphate  (cytosol)
   Genes: none (spontaneous)

Sulfur metabolism
1. PAPSSH, EC 3.6.2.2
   H2O + 3'-Phosphoadenylyl sulfate -> 2 H+ + Adenosine 3',5'-bisphosphate + Sulfate  (cytosol)
2. Sulfite reductase (NADPH2), EC 1.8.1.2
   5 H+ + 3 NADPH + Sulfite -> 3 H2O + Hydrogen sulfide + 3 NADP+  (cytosol)

Phenylalanine metabolism
1. Phenylacetyl-CoA oxygenase/reductase
   H2 + O2 + Phenylacetyl-CoA -> 1,2-Dihydroxy-1,2-dihydrophenylacetyl-CoA  (cytosol)

Respiration
1. Polyphosphate kinase
   ATP + Diphosphate -> ADP + Inorganic triphosphate  (cytosol)
   Genes: FB03_RS04420 or FB03_RS05605
2. Polyphosphate kinase
   ATP + Phosphate -> ADP + Diphosphate  (cytosol)
   Genes: FB03_RS04420

CoA Biosynthesis
1. 4'-Phosphopantothenate:L-cysteine ligase, EC 6.3.2.5
   D-4'-Phosphopantothenate + ATP + L-Cysteine -> N-((R)-4-Phosphopantothenoyl)-L-cysteine + AMP + H+ + Diphosphate  (cytosol)
   Genes: coaBC

Histidine metabolism
1. Phosphoribosylpyrophosphate synthetase, EC 2.7.6.1
   ATP + Alpha-D-Ribose 5-phosphate <-> AMP + H+ + 5-Phospho-alpha-D-ribose 1-diphosphate  (cytosol)
   Genes: FB03_RS04515

Raffinose Metabolism
1. Raffinose hydrolyzing enzyme, EC 3.2.1.26
   H2O + Raffinose -> D-Fructose + Melibiose  (cytosol)
   Genes: FB03_RS00225 or FB03_RS08595

Alternate Carbon source
1. Raffinose hydrolase, EC 3.2.1.26
   H2O + Raffinose -> D-Fructose + Melibiose  (periplasm)
   Genes: FB03_RS08595

Fructose and mannose metabolism
1. L-rhamnose transport via proton symport
   H+ [extracellular space] + L-Rhamnose [extracellular space] -> H+ [cytosol] + L-Rhamnose [cytosol]
   Genes: FB03_RS06570

Cofactor Metabolism
1. SHCHCS
   Isochorismate + Succinic semialdehyde -> 2-Succinyl-6-hydroxy-2,4-cyclohexadiene-1-carboxylate + Pyruvate  (cytosol)
   Genes: WP_051278129.1

Glycogen and sucrose metabolism
1. Sucrose phosphate synthase, EC 2.4.1.14
   D-Fructose 6-phosphate + UDPglucose -> H+ + Sucrose 6-phosphate + UDP  (cytosol)
   Genes: glgA

Oxidoreduction of electron transfer metabolites
1. Succinyl-coA reductase (NADPH), EC 1.2.1.76
   H+ + NADPH + Succinyl-CoA <-> CoA + NADP+ + Succinic semialdehyde  (cytosol)

FUM transport
1. Succinate:fumarate antiporter
   Succinate [cytosol] + Fumarate [extracellular space] <-> Fumarate [cytosol] + Succinate [extracellular space]

SUC transport
1. Sucrose transport in via ABC transport
   ATP [cytosol] + H2O [cytosol] + Sucrose [extracellular space] -> ADP [cytosol] + H+ [cytosol] + Phosphate [cytosol] + Sucrose [cytosol]

Lipopolysaccharide biosynthesis
1. DTDP-4-dehydrorhamnose reductase, EC 1.1.1.133
   DTDP-L-rhamnose + NADP+ <-> DTDP-4-dehydro-6-deoxy-L-mannose + H+ + NADPH  (cytosol)
   Genes: rfbD

Cofactor and Prosthetic Group Metabolism
1. Hydrogen peroxide reductase (thioredoxin), EC 1.11.1.16
   Hydrogen peroxide + Reduced thioredoxin -> 2 H2O + Oxidized thioredoxin  (cytosol)
   Genes: trxA and bcp

Thiamine metabolism
1. Thiaminase, EC 3.5.99.2
   H2O + Thiamin -> 4-Amino-5-hydroxymethyl-2-methylpyrimidine + 4-Methyl-5-(2-hydroxyethyl)-thiazole + H+  (cytosol)

Tryptophan metabolism
1. Tryptophan transaminase, EC 2.6.1.27
   2-Oxoglutarate + L-Tryptophan <-> L-Glutamate + Indolepyruvate  (cytosol)
   Genes: FB03_RS06420 or FB03_RS05985